Phosphatidylethanolamine biosynthesis in Mesorhizobium alhagi CCNWXJ12-2

Class: Phospholipid metabolism. Proteins placed by automatic annotation (unreviewed entries).

Sub-pathway: phosphatidylethanolamine from CDP-diacylglycerol
Step 2 of 2: phosphatidylserine decarboxylase (EC 4.1.1.65). Genes: psd (MAXJ12_12222, H0HQL4)
  a 1,2-diacyl-sn-glycero-3-phospho-L-serine + H(+) = a 1,2-diacyl-sn-glycero-3-phosphoethanolamine + CO2 [RHEA:20828]
